EMBL GEMs Legionella fallonii LLAP 10: Glycerophospholipid metabolism
Organism: Legionella fallonii LLAP 10
136 reactions and 20 genes.
The model file names no subsystems; reactions are grouped by the subsystem or pathway that their identifiers have in BiGG, VMH, KEGG or MetaCyc, so a group may be only a fragment of its pathway.

1. Acyl-(acyl carrier protein):phosphate acyltransferase (C12:0)
   Dodecanoyl-ACP (n-C12:0ACP) + H+ + Phosphate -> Acyl carrier protein + Dodecanoly-phosphate (n-C12:0)  (cytosol)
   Genes: WP_045095364.1 and WP_045095368.1

2. Acyl-phosphate:glycerol-3-phosphate acyltransferase (C12:0)
   Dodecanoly-phosphate (n-C12:0) + Glycerol 3-phosphate -> 1-dodecanoyl-sn-glycerol 3-phosphate + H+ + Phosphate  (cytosol)
   Genes: WP_084602204.1

3. 1-tetradecanoyl-sn-glycerol 3-phosphate O-acyltransferase (n-C12:0), EC 2.3.1.51
   1-dodecanoyl-sn-glycerol 3-phosphate + Dodecanoyl-ACP (n-C12:0ACP) -> Acyl carrier protein + 1,2-didodecanoyl-sn-glycerol 3-phosphate  (cytosol)
   Genes: WP_045094703.1

4. CDP-diacylglycerol synthetase (n-C12:0), EC 2.7.7.41
   CTP + H+ + 1,2-didodecanoyl-sn-glycerol 3-phosphate -> CDP-1,2-didodecanoylglycerol + Diphosphate  (cytosol)
   Genes: WP_045096397.1

5. Phosphatidylglycerol synthase (n-C12:0), EC 2.7.8.5
   CDP-1,2-didodecanoylglycerol + Glycerol 3-phosphate -> CMP + H+ + Phosphatidylglycerophosphate (didodecanoyl, n-C12:0)  (cytosol)
   Genes: WP_045096593.1 or WP_045097075.1

6. Phosphatidylglycerol phosphate phosphatase (n-C14:0), EC 3.1.3.27
   H2O + Phosphatidylglycerophosphate (didodecanoyl, n-C12:0) -> Phosphatidylglycerol (didodecanoyl, n-C12:0) + Phosphate  (cytosol)
   Genes: WP_045095980.1

7. Phosphatidylserine syntase (n-C12:0), EC 2.7.8.8
   CDP-1,2-didodecanoylglycerol + L-Serine -> CMP + H+ + Phosphatidylserine (didodecanoyl, n-C12:0)  (cytosol)
   Genes: WP_045096415.1

8. Phosphatidylserine decarboxylase (n-C12:0), EC 4.1.1.65
   H+ + Phosphatidylserine (didodecanoyl, n-C12:0) -> CO2 + Phosphatidylethanolamine (didodecanoyl, n-C12:0)  (cytosol)
   Genes: WP_045097264.1

9. Phosphatidate phosphatase (n-C12:0)
   H2O + 1,2-didodecanoyl-sn-glycerol 3-phosphate -> 1,2-Diacyl-sn-glycerol (didodecanoyl, n-C12:0) + Phosphate  (cytosol)

10. Diacylglycerol kinase (n-C12:0)
   1,2-Diacyl-sn-glycerol (didodecanoyl, n-C12:0) + ATP -> ADP + H+ + 1,2-didodecanoyl-sn-glycerol 3-phosphate  (cytosol)
   Genes: WP_045097103.1

11. Acylphosphatase (C12:0)
   Dodecanoly-phosphate (n-C12:0) + H2O -> Dodecanoate (n-C12:0) + 2 H+ + Phosphate  (cytosol)
   Genes: WP_084602233.1

12. 2-acyl-glycerophospho-glycerol acyltransferase (n-C12:0)
   2-Acyl-sn-glycero-3-phosphoglycerol (n-C12:0) + ATP + Dodecanoate (n-C12:0) -> AMP + Phosphatidylglycerol (didodecanoyl, n-C12:0) + Diphosphate  (cytosol)
   Genes: WP_045095237.1 or WP_045096972.1

13. Acyl-(acyl carrier protein):phosphate acyltransferase (C14:0)
   H+ + Myristoyl-ACP (n-C14:0ACP) + Phosphate -> Acyl carrier protein + Tetradecanoyl-phosphate (n-C14:0)  (cytosol)
   Genes: WP_045095364.1 and WP_045095368.1

14. Acyl-phosphate:glycerol-3-phosphate acyltransferase (C14:0)
   Glycerol 3-phosphate + Tetradecanoyl-phosphate (n-C14:0) -> 1-tetradecanoyl-sn-glycerol 3-phosphate + H+ + Phosphate  (cytosol)
   Genes: WP_084602204.1

15. 1-tetradecanoyl-sn-glycerol 3-phosphate O-acyltransferase (n-C14:0), EC 2.3.1.51
   1-tetradecanoyl-sn-glycerol 3-phosphate + Myristoyl-ACP (n-C14:0ACP) -> Acyl carrier protein + 1,2-ditetradecanoyl-sn-glycerol 3-phosphate  (cytosol)
   Genes: WP_045094703.1

16. CDP-diacylglycerol synthetase (n-C14:0), EC 2.7.7.41
   CTP + H+ + 1,2-ditetradecanoyl-sn-glycerol 3-phosphate -> CDP-1,2-ditetradecanoylglycerol + Diphosphate  (cytosol)

17. Phosphatidylglycerol synthase (n-C14:0)
   CDP-1,2-ditetradecanoylglycerol + Glycerol 3-phosphate -> CMP + H+ + Phosphatidylglycerophosphate (ditetradecanoyl, n-C14:0)  (cytosol)
   Genes: WP_045097075.1

18. Phosphatidate phosphatase (n-C14:0)
   H2O + 1,2-ditetradecanoyl-sn-glycerol 3-phosphate -> 1,2-Diacyl-sn-glycerol (ditetradecanoyl, n-C14:0) + Phosphate  (cytosol)

19. Diacylglycerol kinase (n-C14:0)
   1,2-Diacyl-sn-glycerol (ditetradecanoyl, n-C14:0) + ATP -> ADP + H+ + 1,2-ditetradecanoyl-sn-glycerol 3-phosphate  (cytosol)
   Genes: WP_045097103.1

20. Acylphosphatase (C14:0)
   H2O + Tetradecanoyl-phosphate (n-C14:0) -> 2 H+ + Phosphate + Tetradecanoate (n-C14:0)  (cytosol)
   Genes: WP_084602233.1

21. 2-acyl-glycerophospho-ethanolamine acyltransferase (n-C14:0)
   2-Acyl-sn-glycero-3-phosphoethanolamine (n-C14:0) + ATP + Tetradecanoate (n-C14:0) -> AMP + Phosphatidylethanolamine (ditetradecanoyl, n-C14:0) + Diphosphate  (cytosol)
   Genes: WP_045095237.1 or WP_045096972.1

22. 2-acyl-glycerophospho-glycerol acyltransferase (n-C14:0)
   2-Acyl-sn-glycero-3-phosphoglycerol (n-C14:0) + ATP + Tetradecanoate (n-C14:0) -> AMP + Phosphatidylglycerol (ditetradecanoyl, n-C14:0) + Diphosphate  (cytosol)
   Genes: WP_045095237.1 or WP_045096972.1

23. Acyl-(acyl carrier protein):phosphate acyltransferase (C14:1)
   H+ + Phosphate + Cis-tetradec-7-enoyl-[acyl-carrier protein] (n-C14:1) -> Acyl carrier protein + Tetradecanoyl-phosphate (n-C14:1)  (cytosol)
   Genes: WP_045095364.1 and WP_045095368.1

24. Acyl-phosphate:glycerol-3-phosphate acyltransferase (C14:1)
   Glycerol 3-phosphate + Tetradecanoyl-phosphate (n-C14:1) -> 1-tetradec-7-enoyl-sn-glycerol 3-phosphate + H+ + Phosphate  (cytosol)
   Genes: WP_084602204.1

25. 1-tetradec-7-enoyl-sn-glycerol 3-phosphate O-acyltransferase (n-C14:1), EC 2.3.1.51
   1-tetradec-7-enoyl-sn-glycerol 3-phosphate + Cis-tetradec-7-enoyl-[acyl-carrier protein] (n-C14:1) -> Acyl carrier protein + 1,2-ditetradec-7-enoyl-sn-glycerol 3-phosphate  (cytosol)
   Genes: WP_045094703.1

26. CDP-diacylglycerol synthetase (n-C14:1), EC 2.7.7.41
   CTP + H+ + 1,2-ditetradec-7-enoyl-sn-glycerol 3-phosphate -> CDP-1,2-ditetradec-7-enoylglycerol + Diphosphate  (cytosol)

27. Phosphatidylglycerol synthase (n-C14:1)
   CDP-1,2-ditetradec-7-enoylglycerol + Glycerol 3-phosphate -> CMP + H+ + Phosphatidylglycerophosphate (ditetradec-7-enoyl, n-C14:1)  (cytosol)
   Genes: WP_045097075.1

28. Phosphatidate phosphatase (n-C14:1)
   H2O + 1,2-ditetradec-7-enoyl-sn-glycerol 3-phosphate -> 1,2-Diacyl-sn-glycerol (ditetradec-7-enoyl, n-C14:1) + Phosphate  (cytosol)

29. Diacylglycerol kinase (n-C14:1)
   1,2-Diacyl-sn-glycerol (ditetradec-7-enoyl, n-C14:1) + ATP -> ADP + H+ + 1,2-ditetradec-7-enoyl-sn-glycerol 3-phosphate  (cytosol)
   Genes: WP_045097103.1

30. Acylphosphatase (C14:1)
   H2O + Tetradecanoyl-phosphate (n-C14:1) -> 2 H+ + Phosphate + Tetradecenoate (n-C14:1)  (cytosol)
   Genes: WP_084602233.1

31. 2-acyl-glycerophospho-ethanolamine acyltransferase (n-C14:1)
   2-Acyl-sn-glycero-3-phosphoethanolamine (n-C14:1) + ATP + Tetradecenoate (n-C14:1) -> AMP + Phosphatidylethanolamine (ditetradec-7-enoyl, n-C14:1) + Diphosphate  (cytosol)
   Genes: WP_045095237.1 or WP_045096972.1

32. 2-acyl-glycerophospho-glycerol acyltransferase (n-C14:1)
   2-Acyl-sn-glycero-3-phosphoglycerol (n-C14:1) + ATP + Tetradecenoate (n-C14:1) -> AMP + Phosphatidylglycerol (ditetradec-7-enoyl, n-C14:1) + Diphosphate  (cytosol)
   Genes: WP_045095237.1 or WP_045096972.1

33. Acyl-(acyl carrier protein):phosphate acyltransferase (C16:0)
   H+ + Palmitoyl-ACP (n-C16:0ACP) + Phosphate -> Acyl carrier protein + Hexadecanoyl-phosphate (n-C16:0)  (cytosol)
   Genes: WP_045095364.1 and WP_045095368.1

34. Acyl-phosphate:glycerol-3-phosphate acyltransferase (C16:0)
   Glycerol 3-phosphate + Hexadecanoyl-phosphate (n-C16:0) -> 1-hexadecanoyl-sn-glycerol 3-phosphate + H+ + Phosphate  (cytosol)
   Genes: WP_084602204.1

35. 1-hexadecanoyl-sn-glycerol 3-phosphate O-acyltransferase (n-C16:0), EC 2.3.1.51
   1-hexadecanoyl-sn-glycerol 3-phosphate + Palmitoyl-ACP (n-C16:0ACP) -> Acyl carrier protein + 1,2-dihexadecanoyl-sn-glycerol 3-phosphate  (cytosol)
   Genes: WP_045094703.1 or WP_052673924.1

36. CDP-diacylglycerol synthetase (n-C16:0), EC 2.7.7.41
   CTP + H+ + 1,2-dihexadecanoyl-sn-glycerol 3-phosphate -> CDP-1,2-dihexadecanoylglycerol + Diphosphate  (cytosol)
   Genes: WP_045096397.1

37. Phosphatidylglycerol synthase (n-C16:0), EC 2.7.8.5
   CDP-1,2-dihexadecanoylglycerol + Glycerol 3-phosphate -> CMP + H+ + Phosphatidylglycerophosphate (dihexadecanoyl, n-C16:0)  (cytosol)
   Genes: WP_045096593.1 or WP_045097075.1

38. Phosphatidylglycerol phosphate phosphatase (n-C16:0), EC 3.1.3.27
   H2O + Phosphatidylglycerophosphate (dihexadecanoyl, n-C16:0) -> Phosphatidylglycerol (dihexadecanoyl, n-C16:0) + Phosphate  (cytosol)
   Genes: WP_045095980.1

39. Phosphatidylserine syntase (n-C16:0), EC 2.7.8.8
   CDP-1,2-dihexadecanoylglycerol + L-Serine -> CMP + H+ + Phosphatidylserine (dihexadecanoyl, n-C16:0)  (cytosol)
   Genes: WP_045095615.1 or WP_045096415.1

40. Phosphatidylserine decarboxylase (n-C16:0), EC 4.1.1.65
   H+ + Phosphatidylserine (dihexadecanoyl, n-C16:0) -> CO2 + Phosphatidylethanolamine (dihexadecanoyl, n-C16:0)  (cytosol)
   Genes: WP_045097264.1

41. Phosphatidate phosphatase (n-C16:0), EC 3.1.3.4
   H2O + 1,2-dihexadecanoyl-sn-glycerol 3-phosphate -> 1,2-Diacyl-sn-glycerol (dihexadecanoyl, n-C16:0) + Phosphate  (cytosol)

42. Diacylglycerol kinase (n-C16:0), EC 2.7.1.107
   1,2-Diacyl-sn-glycerol (dihexadecanoyl, n-C16:0) + ATP -> ADP + H+ + 1,2-dihexadecanoyl-sn-glycerol 3-phosphate  (cytosol)
   Genes: WP_045097103.1

43. Acylphosphatase (C16:0)
   H2O + Hexadecanoyl-phosphate (n-C16:0) -> 2 H+ + Hexadecanoate (n-C16:0) + Phosphate  (cytosol)
   Genes: WP_084602233.1

44. 2-acyl-glycerophospho-ethanolamine acyltransferase (n-C16:0), EC 2.3.1.40
   2-Acyl-sn-glycero-3-phosphoethanolamine (n-C16:0) + ATP + Hexadecanoate (n-C16:0) -> AMP + Phosphatidylethanolamine (dihexadecanoyl, n-C16:0) + Diphosphate  (cytosol)
   Genes: WP_045095237.1 or WP_045096972.1

45. 2-acyl-glycerophospho-glycerol acyltransferase (n-C16:0)
   2-Acyl-sn-glycero-3-phosphoglycerol (n-C16:0) + ATP + Hexadecanoate (n-C16:0) -> AMP + Phosphatidylglycerol (dihexadecanoyl, n-C16:0) + Diphosphate  (cytosol)
   Genes: WP_045095237.1 or WP_045096972.1

46. Acyl-(acyl carrier protein):phosphate acyltransferase (C16:1)
   H+ + Cis-hexadec-9-enoyl-[acyl-carrier protein] (n-C16:1) + Phosphate -> Acyl carrier protein + Hexadecanoyl-phosphate (n-C16:1)  (cytosol)
   Genes: WP_045095364.1 and WP_045095368.1

47. Acyl-phosphate:glycerol-3-phosphate acyltransferase (C16:1)
   Glycerol 3-phosphate + Hexadecanoyl-phosphate (n-C16:1) -> 1-hexadec-9-enoyl-sn-glycerol 3-phosphate + H+ + Phosphate  (cytosol)
   Genes: WP_084602204.1

48. 1-hexadec-7-enoyl-sn-glycerol 3-phosphate O-acyltransferase (n-C16:1), EC 2.3.1.51
   1-hexadec-9-enoyl-sn-glycerol 3-phosphate + Cis-hexadec-9-enoyl-[acyl-carrier protein] (n-C16:1) -> Acyl carrier protein + 1,2-dihexadec-9-enoyl-sn-glycerol 3-phosphate  (cytosol)
   Genes: WP_045094703.1

49. CDP-diacylglycerol synthetase (n-C16:1), EC 2.7.7.41
   CTP + H+ + 1,2-dihexadec-9-enoyl-sn-glycerol 3-phosphate -> CDP-1,2-dihexadec-9-enoylglycerol + Diphosphate  (cytosol)
   Genes: WP_045096397.1

50. Phosphatidylglycerol synthase (n-C16:1), EC 2.7.8.5
   CDP-1,2-dihexadec-9-enoylglycerol + Glycerol 3-phosphate -> CMP + H+ + Phosphatidylglycerophosphate (dihexadec-9-enoyl, n-C16:1)  (cytosol)
   Genes: WP_045096593.1 or WP_045097075.1

51. Phosphatidylglycerol phosphate phosphatase (n-C16:1), EC 3.1.3.27
   H2O + Phosphatidylglycerophosphate (dihexadec-9-enoyl, n-C16:1) -> Phosphatidylglycerol (dihexadec-9-enoyl, n-C16:1) + Phosphate  (cytosol)
   Genes: WP_045095980.1

52. Phosphatidylserine syntase (n-C16:1), EC 2.7.8.8
   CDP-1,2-dihexadec-9-enoylglycerol + L-Serine -> CMP + H+ + Phosphatidylserine (dihexadec-9-enoyl, n-C16:1)  (cytosol)
   Genes: WP_045096415.1

53. Phosphatidylserine decarboxylase (n-C16:1), EC 4.1.1.65
   H+ + Phosphatidylserine (dihexadec-9-enoyl, n-C16:1) -> CO2 + Phosphatidylethanolamine (dihexadec-9enoyl, n-C16:1)  (cytosol)
   Genes: WP_045097264.1

54. Acylphosphatase (C16:1)
   H2O + Hexadecanoyl-phosphate (n-C16:1) -> 2 H+ + Hexadecenoate (n-C16:1) + Phosphate  (cytosol)
   Genes: WP_084602233.1

55. 2-acyl-glycerophospho-glycerol acyltransferase (n-C16:1)
   2-Acyl-sn-glycero-3-phosphoglycerol (n-C16:1) + ATP + Hexadecenoate (n-C16:1) -> AMP + Phosphatidylglycerol (dihexadec-9-enoyl, n-C16:1) + Diphosphate  (cytosol)
   Genes: WP_045095237.1 or WP_045096972.1

56. Acyl-(acyl carrier protein):phosphate acyltransferase (C18:0)
   H+ + Octadecanoyl-ACP (n-C18:0ACP) + Phosphate -> Acyl carrier protein + Octadecanoyl-phosphate (n-C18:0)  (cytosol)
   Genes: WP_045095364.1 and WP_045095368.1

57. Acyl-phosphate:glycerol-3-phosphate acyltransferase (C18:0)
   Glycerol 3-phosphate + Octadecanoyl-phosphate (n-C18:0) -> 1-octadecanoyl-sn-glycerol 3-phosphate + H+ + Phosphate  (cytosol)
   Genes: WP_084602204.1

58. 1-octadecanoyl-sn-glycerol 3-phosphate O-acyltransferase (n-C18:0), EC 2.3.1.51
   1-octadecanoyl-sn-glycerol 3-phosphate + Octadecanoyl-ACP (n-C18:0ACP) -> Acyl carrier protein + 1,2-dioctadecanoyl-sn-glycerol 3-phosphate  (cytosol)
   Genes: WP_045094703.1

59. CDP-diacylglycerol synthetase (n-C18:0), EC 2.7.7.41
   CTP + H+ + 1,2-dioctadecanoyl-sn-glycerol 3-phosphate -> CDP-1,2-dioctadecanoylglycerol + Diphosphate  (cytosol)
   Genes: WP_045096397.1

60. Phosphatidylglycerol synthase (n-C18:0), EC 2.7.8.5
   CDP-1,2-dioctadecanoylglycerol + Glycerol 3-phosphate -> CMP + H+ + Phosphatidylglycerophosphate (dioctadecanoyl, n-C18:0)  (cytosol)
   Genes: WP_045096593.1 or WP_045097075.1

61. Phosphatidylglycerol phosphate phosphatase (n-C18:0), EC 3.1.3.27
   H2O + Phosphatidylglycerophosphate (dioctadecanoyl, n-C18:0) -> Phosphatidylglycerol (dioctadecanoyl, n-C18:0) + Phosphate  (cytosol)
   Genes: WP_045095980.1

62. Phosphatidylserine syntase (n-C18:0), EC 2.7.8.8
   CDP-1,2-dioctadecanoylglycerol + L-Serine -> CMP + H+ + Phosphatidylserine (dioctadecanoyl, n-C18:0)  (cytosol)
   Genes: WP_045095615.1 or WP_045096415.1

63. Phosphatidylserine decarboxylase (n-C18:0), EC 4.1.1.65
   H+ + Phosphatidylserine (dioctadecanoyl, n-C18:0) -> CO2 + Phosphatidylethanolamine (dioctadecanoyl, n-C18:0)  (cytosol)
   Genes: WP_045097264.1

64. Phosphatidate phosphatase (n-C18:0)
   H2O + 1,2-dioctadecanoyl-sn-glycerol 3-phosphate -> 1,2-Diacyl-sn-glycerol (dioctadecanoyl, n-C18:0) + Phosphate  (cytosol)

65. Diacylglycerol kinase (n-C18:0)
   1,2-Diacyl-sn-glycerol (dioctadecanoyl, n-C18:0) + ATP -> ADP + H+ + 1,2-dioctadecanoyl-sn-glycerol 3-phosphate  (cytosol)
   Genes: WP_045097103.1

66. Acylphosphatase (C18:0)
   H2O + Octadecanoyl-phosphate (n-C18:0) -> 2 H+ + Octadecanoate (n-C18:0) + Phosphate  (cytosol)
   Genes: WP_084602233.1

67. 2-acyl-glycerophospho-ethanolamine acyltransferase (n-C18:0), EC 2.3.1.40
   2-Acyl-sn-glycero-3-phosphoethanolamine (n-C18:0) + ATP + Octadecanoate (n-C18:0) -> AMP + Phosphatidylethanolamine (dioctadecanoyl, n-C18:0) + Diphosphate  (cytosol)
   Genes: WP_045095237.1 or WP_045096972.1

68. 2-acyl-glycerophospho-glycerol acyltransferase (n-C18:0)
   2-Acyl-sn-glycero-3-phosphoglycerol (n-C18:0) + ATP + Octadecanoate (n-C18:0) -> AMP + Phosphatidylglycerol (dioctadecanoyl, n-C18:0) + Diphosphate  (cytosol)
   Genes: WP_045095237.1 or WP_045096972.1

69. Acyl-(acyl carrier protein):phosphate acyltransferase (C18:1)
   H+ + Cis-octadec-11-enoyl-[acyl-carrier protein] (n-C18:1) + Phosphate -> Acyl carrier protein + Octadecanoyl-phosphate (n-C18:1)  (cytosol)
   Genes: WP_045095364.1 and WP_045095368.1

70. Acyl-phosphate:glycerol-3-phosphate acyltransferase (C18:1)
   Glycerol 3-phosphate + Octadecanoyl-phosphate (n-C18:1) -> 1-octadec-11-enoyl-sn-glycerol 3-phosphate + H+ + Phosphate  (cytosol)
   Genes: WP_084602204.1

71. 1-octadec-7-enoyl-sn-glycerol 3-phosphate O-acyltransferase (n-C18:1), EC 2.3.1.51
   1-octadec-11-enoyl-sn-glycerol 3-phosphate + Cis-octadec-11-enoyl-[acyl-carrier protein] (n-C18:1) -> Acyl carrier protein + 1,2-dioctadec-11-enoyl-sn-glycerol 3-phosphate  (cytosol)
   Genes: WP_045094703.1

72. CDP-diacylglycerol synthetase (n-C18:1), EC 2.7.7.41
   CTP + H+ + 1,2-dioctadec-11-enoyl-sn-glycerol 3-phosphate -> CDP-1,2-dioctadec-11-enoylglycerol + Diphosphate  (cytosol)
   Genes: WP_045096397.1

73. Phosphatidylglycerol synthase (n-C18:1), EC 2.7.8.5
   CDP-1,2-dioctadec-11-enoylglycerol + Glycerol 3-phosphate -> CMP + H+ + Phosphatidylglycerophosphate (dioctadec-11-enoyl, n-C18:1)  (cytosol)
   Genes: WP_045096593.1 or WP_045097075.1

74. Phosphatidylglycerol phosphate phosphatase (n-C18:1), EC 3.1.3.27
   H2O + Phosphatidylglycerophosphate (dioctadec-11-enoyl, n-C18:1) -> Phosphatidylglycerol (dioctadec-11-enoyl, n-C18:1) + Phosphate  (cytosol)
   Genes: WP_045095980.1

75. Phosphatidylserine syntase (n-C18:1), EC 2.7.8.8
   CDP-1,2-dioctadec-11-enoylglycerol + L-Serine -> CMP + H+ + Phosphatidylserine (dioctadec-11-enoyl, n-C18:1)  (cytosol)
   Genes: WP_045096415.1

76. Phosphatidylserine decarboxylase (n-C18:1), EC 4.1.1.65
   H+ + Phosphatidylserine (dioctadec-11-enoyl, n-C18:1) -> CO2 + Phosphatidylethanolamine (dioctadec-11-enoyl, n-C18:1)  (cytosol)
   Genes: WP_045097264.1

77. Acylphosphatase (C18:1)
   H2O + Octadecanoyl-phosphate (n-C18:1) -> 2 H+ + Octadecenoate (n-C18:1) + Phosphate  (cytosol)
   Genes: WP_084602233.1

78. 2-acyl-glycerophospho-glycerol acyltransferase (n-C18:1)
   2-Acyl-sn-glycero-3-phosphoglycerol (n-C18:1) + ATP + Octadecenoate (n-C18:1) -> AMP + Phosphatidylglycerol (dioctadec-11-enoyl, n-C18:1) + Diphosphate  (cytosol)
   Genes: WP_045095237.1 or WP_045096972.1

79. Diacylglycerol kinase (n-C16:1)
   1,2-Diacyl-sn-glycerol (dihexadec-9-enoyl, n-C16:1) + ATP -> ADP + H+ + 1,2-dihexadec-9-enoyl-sn-glycerol 3-phosphate  (cytosol)
   Genes: WP_045097103.1

80. Diacylglycerol kinase (n-C18:1)
   1,2-Diacyl-sn-glycerol (dioctadec-11-enoyl, n-C18:1) + ATP -> ADP + H+ + 1,2-dioctadec-11-enoyl-sn-glycerol 3-phosphate  (cytosol)
   Genes: WP_045097103.1

81. Glycerol-3-phosphate dehydrogenase (NADP), EC 1.1.1.94
   Dihydroxyacetone phosphate + H+ + Nicotinamide adenine dinucleotide phosphate - reduced -> Glycerol 3-phosphate + Nicotinamide adenine dinucleotide phosphate  (cytosol)
   Genes: WP_045096141.1

82. Glycerophosphodiester phosphodiesterase (Glycerophosphocholine), EC 3.1.4.46
   Sn-Glycero-3-phosphocholine + H2O -> Choline + Glycerol 3-phosphate + H+  (cytosol)
   Genes: WP_045096577.1 or WP_045097262.1

83. Glycerophosphodiester phosphodiesterase (Glycerophosphoethanolamine), EC 3.1.4.46
   Sn-Glycero-3-phosphoethanolamine + H2O -> Ethanolamine + Glycerol 3-phosphate + H+  (cytosol)
   Genes: WP_045096577.1 or WP_045097262.1

84. Glycerophosphodiester phosphodiesterase (Glycerophosphoserine), EC 3.1.4.46
   Glycerophosphoserine + H2O -> Glycerol 3-phosphate + H+ + L-Serine  (cytosol)
   Genes: WP_045096577.1

85. Glycerophosphodiester phosphodiesterase (Glycerophosphoglycerol), EC 3.1.4.46
   Glycerophosphoglycerol + H2O -> Glycerol + Glycerol 3-phosphate + H+  (cytosol)
   Genes: WP_045096577.1

86. Glycerophosphodiester phosphodiesterase (Glycerophosphoinositol), EC 3.1.4.44
   Sn-Glycero-3-phospho-1-inositol + H2O -> Glycerol 3-phosphate + H+ + Myo-Inositol  (cytosol)
   Genes: WP_045096577.1

87. Phosphatidylglycerol phosphate phosphatase (periplasm, n-C14:0), EC 3.1.3.27
   H2O + Phosphatidylglycerophosphate (didodecanoyl, n-C12:0) -> Phosphatidylglycerol (didodecanoyl, n-C12:0) + Phosphate  (periplasm)
   Genes: WP_045095980.1

88. Phospholipase A1 (phosphatidylglycerol, n-C12:0) (periplasm)
   H2O + Phosphatidylglycerol (didodecanoyl, n-C12:0) -> 2-Acyl-sn-glycero-3-phosphoglycerol (n-C12:0) + Dodecanoate (n-C12:0) + H+  (periplasm)

89. Phospholipase A2 (phosphatidylglycerol, n-C12:0) (periplasm)
   H2O + Phosphatidylglycerol (didodecanoyl, n-C12:0) -> 1-Acyl-sn-glycero-3-phosphoglycerol (n-C12:0) + Dodecanoate (n-C12:0) + H+  (periplasm)

90. Lysophospholipase L1 (2-acylglycerophosphoglycerol, n-C12:0) (periplasm)
   1-Acyl-sn-glycero-3-phosphoglycerol (n-C12:0) + H2O -> Dodecanoate (n-C12:0) + Glycerophosphoglycerol + H+  (periplasm)
   Genes: WP_052674011.1

91. Phosphatidylglycerol phosphate phosphatase (periplasm, n-C14:0)
   H2O + Phosphatidylglycerophosphate (ditetradecanoyl, n-C14:0) -> Phosphatidylglycerol (ditetradecanoyl, n-C14:0) + Phosphate  (periplasm)

92. Phospholipase A1 (phosphatidylglycerol, n-C14:0) (periplasm)
   H2O + Phosphatidylglycerol (ditetradecanoyl, n-C14:0) -> 2-Acyl-sn-glycero-3-phosphoglycerol (n-C14:0) + H+ + Tetradecanoate (n-C14:0)  (periplasm)

93. Phospholipase A2 (phosphatidylglycerol, n-C14:0) (periplasm)
   H2O + Phosphatidylglycerol (ditetradecanoyl, n-C14:0) -> 1-Acyl-sn-glycero-3-phosphoglycerol (n-C14:0) + H+ + Tetradecanoate (n-C14:0)  (periplasm)

94. Lysophospholipase L1 (2-acylglycerophosphoglycerol, n-C14:0) (periplasm)
   1-Acyl-sn-glycero-3-phosphoglycerol (n-C14:0) + H2O -> Glycerophosphoglycerol + H+ + Tetradecanoate (n-C14:0)  (periplasm)
   Genes: WP_052674011.1

95. Phosphatidylglycerol phosphate phosphatase (periplasm, n-C14:1)
   H2O + Phosphatidylglycerophosphate (ditetradec-7-enoyl, n-C14:1) -> Phosphatidylglycerol (ditetradec-7-enoyl, n-C14:1) + Phosphate  (periplasm)

96. Phospholipase A1 (phosphatidylglycerol, n-C14:1) (periplasm)
   H2O + Phosphatidylglycerol (ditetradec-7-enoyl, n-C14:1) -> 2-Acyl-sn-glycero-3-phosphoglycerol (n-C14:1) + H+ + Tetradecenoate (n-C14:1)  (periplasm)

97. Phospholipase A2 (phosphatidylglycerol, n-C14:1) (periplasm)
   H2O + Phosphatidylglycerol (ditetradec-7-enoyl, n-C14:1) -> 1-Acyl-sn-glycero-3-phosphoglycerol (n-C14:1) + H+ + Tetradecenoate (n-C14:1)  (periplasm)

98. Lysophospholipase L1 (2-acylglycerophosphoglycerol, n-C14:1) (periplasm)
   1-Acyl-sn-glycero-3-phosphoglycerol (n-C14:1) + H2O -> Glycerophosphoglycerol + H+ + Tetradecenoate (n-C14:1)  (periplasm)
   Genes: WP_052674011.1

99. Phosphatidylglycerol phosphate phosphatase (periplasm, n-C16:0), EC 3.1.3.27
   H2O + Phosphatidylglycerophosphate (dihexadecanoyl, n-C16:0) -> Phosphatidylglycerol (dihexadecanoyl, n-C16:0) + Phosphate  (periplasm)
   Genes: WP_045095980.1

100. Phospholipase A1 (phosphatidylglycerol, n-C16:0) (periplasm)
   H2O + Phosphatidylglycerol (dihexadecanoyl, n-C16:0) -> 2-Acyl-sn-glycero-3-phosphoglycerol (n-C16:0) + H+ + Hexadecanoate (n-C16:0)  (periplasm)

101. Phospholipase A2 (phosphatidylglycerol, n-C16:0) (periplasm)
   H2O + Phosphatidylglycerol (dihexadecanoyl, n-C16:0) -> 1-Acyl-sn-glycero-3-phosphoglycerol (n-C16:0) + H+ + Hexadecanoate (n-C16:0)  (periplasm)

102. Lysophospholipase L1 (2-acylglycerophosphoglycerol, n-C16:0) (periplasm)
   1-Acyl-sn-glycero-3-phosphoglycerol (n-C16:0) + H2O -> Glycerophosphoglycerol + H+ + Hexadecanoate (n-C16:0)  (periplasm)
   Genes: WP_052674011.1

103. Phosphatidylglycerol phosphate phosphatase (periplasm, n-C16:1), EC 3.1.3.27
   H2O + Phosphatidylglycerophosphate (dihexadec-9-enoyl, n-C16:1) -> Phosphatidylglycerol (dihexadec-9-enoyl, n-C16:1) + Phosphate  (periplasm)
   Genes: WP_045095980.1

104. Phospholipase A1 (phosphatidylglycerol, n-C16:1) (periplasm)
   H2O + Phosphatidylglycerol (dihexadec-9-enoyl, n-C16:1) -> 2-Acyl-sn-glycero-3-phosphoglycerol (n-C16:1) + H+ + Hexadecenoate (n-C16:1)  (periplasm)

105. Phospholipase A2 (phosphatidylglycerol, n-C16:1) (periplasm)
   H2O + Phosphatidylglycerol (dihexadec-9-enoyl, n-C16:1) -> 1-Acyl-sn-glycero-3-phosphoglycerol (n-C16:1) + H+ + Hexadecenoate (n-C16:1)  (periplasm)

106. Lysophospholipase L1 (2-acylglycerophosphoglycerol, n-C16:1) (periplasm)
   1-Acyl-sn-glycero-3-phosphoglycerol (n-C16:1) + H2O -> Glycerophosphoglycerol + H+ + Hexadecenoate (n-C16:1)  (periplasm)
   Genes: WP_052674011.1

107. Phosphatidylglycerol phosphate phosphatase (periplasm, n-C18:0), EC 3.1.3.27
   H2O + Phosphatidylglycerophosphate (dioctadecanoyl, n-C18:0) -> Phosphatidylglycerol (dioctadecanoyl, n-C18:0) + Phosphate  (periplasm)
   Genes: WP_045095980.1

108. Phospholipase A1 (phosphatidylglycerol, n-C18:0) (periplasm)
   H2O + Phosphatidylglycerol (dioctadecanoyl, n-C18:0) -> 2-Acyl-sn-glycero-3-phosphoglycerol (n-C18:0) + H+ + Octadecanoate (n-C18:0)  (periplasm)

109. Phospholipase A2 (phosphatidylglycerol, n-C18:0) (periplasm)
   H2O + Phosphatidylglycerol (dioctadecanoyl, n-C18:0) -> 1-Acyl-sn-glycero-3-phosphoglycerol (n-C18:0) + H+ + Octadecanoate (n-C18:0)  (periplasm)

110. Lysophospholipase L1 (2-acylglycerophosphoglycerol, n-C18:0) (periplasm)
   1-Acyl-sn-glycero-3-phosphoglycerol (n-C18:0) + H2O -> Glycerophosphoglycerol + H+ + Octadecanoate (n-C18:0)  (periplasm)
   Genes: WP_052674011.1

111. Phosphatidylglycerol phosphate phosphatase (periplasm, n-C18:1), EC 3.1.3.27
   H2O + Phosphatidylglycerophosphate (dioctadec-11-enoyl, n-C18:1) -> Phosphatidylglycerol (dioctadec-11-enoyl, n-C18:1) + Phosphate  (periplasm)
   Genes: WP_045095980.1

112. Phospholipase A1 (phosphatidylglycerol, n-C18:1) (periplasm)
   H2O + Phosphatidylglycerol (dioctadec-11-enoyl, n-C18:1) -> 2-Acyl-sn-glycero-3-phosphoglycerol (n-C18:1) + H+ + Octadecenoate (n-C18:1)  (periplasm)

113. Phospholipase A2 (phosphatidylglycerol, n-C18:1) (periplasm)
   H2O + Phosphatidylglycerol (dioctadec-11-enoyl, n-C18:1) -> 1-Acyl-sn-glycero-3-phosphoglycerol (n-C18:1) + H+ + Octadecenoate (n-C18:1)  (periplasm)

114. Lysophospholipase L1 (2-acylglycerophosphoglycerol, n-C18:1) (periplasm)
   1-Acyl-sn-glycero-3-phosphoglycerol (n-C18:1) + H2O -> Glycerophosphoglycerol + H+ + Octadecenoate (n-C18:1)  (periplasm)
   Genes: WP_052674011.1

115. Phospholipase A1 (phosphatidylethanolamine, n-C14:0) (periplasm)
   H2O + Phosphatidylethanolamine (ditetradecanoyl, n-C14:0) -> 2-Acyl-sn-glycero-3-phosphoethanolamine (n-C14:0) + H+ + Tetradecanoate (n-C14:0)  (periplasm)

116. Phospholipase A1 (phosphatidylethanolamine, n-C14:1) (periplasm)
   H2O + Phosphatidylethanolamine (ditetradec-7-enoyl, n-C14:1) -> 2-Acyl-sn-glycero-3-phosphoethanolamine (n-C14:1) + H+ + Tetradecenoate (n-C14:1)  (periplasm)

117. Phospholipase A2 (phosphatidate, n-C12:0) (periplasm), EC 3.1.1.4
   H2O + 1,2-didodecanoyl-sn-glycerol 3-phosphate -> 1-dodecanoyl-sn-glycerol 3-phosphate + Dodecanoate (n-C12:0) + H+  (periplasm)

118. Lysophospholipase L1 (2-acylglycerophosphotidate, n-C12:0) (periplasm), EC 3.1.1.5
   1-dodecanoyl-sn-glycerol 3-phosphate + H2O -> Dodecanoate (n-C12:0) + Glycerol 3-phosphate + H+  (periplasm)
   Genes: WP_052674011.1

119. Phospholipase A2 (phosphatidate, n-C14:0) (periplasm), EC 3.1.1.4
   H2O + 1,2-ditetradecanoyl-sn-glycerol 3-phosphate -> 1-tetradecanoyl-sn-glycerol 3-phosphate + H+ + Tetradecanoate (n-C14:0)  (periplasm)

120. Lysophospholipase L1 (2-acylglycerophosphotidate, n-C14:0) (periplasm), EC 3.1.1.5
   1-tetradecanoyl-sn-glycerol 3-phosphate + H2O -> Glycerol 3-phosphate + H+ + Tetradecanoate (n-C14:0)  (periplasm)
   Genes: WP_052674011.1

121. Phospholipase A2 (phosphatidate, n-C14:1) (periplasm), EC 3.1.1.4
   H2O + 1,2-ditetradec-7-enoyl-sn-glycerol 3-phosphate -> 1-tetradec-7-enoyl-sn-glycerol 3-phosphate + H+ + Tetradecenoate (n-C14:1)  (periplasm)

122. Lysophospholipase L1 (2-acylglycerophosphotidate, n-C14:1) (periplasm), EC 3.1.1.5
   1-tetradec-7-enoyl-sn-glycerol 3-phosphate + H2O -> Glycerol 3-phosphate + H+ + Tetradecenoate (n-C14:1)  (periplasm)
   Genes: WP_052674011.1

123. Phospholipase A2 (phosphatidate, n-C16:0) (periplasm), EC 3.1.1.4
   H2O + 1,2-dihexadecanoyl-sn-glycerol 3-phosphate -> 1-hexadecanoyl-sn-glycerol 3-phosphate + H+ + Hexadecanoate (n-C16:0)  (periplasm)

124. Lysophospholipase L1 (2-acylglycerophosphotidate, n-C16:0) (periplasm), EC 3.1.1.5
   1-hexadecanoyl-sn-glycerol 3-phosphate + H2O -> Glycerol 3-phosphate + H+ + Hexadecanoate (n-C16:0)  (periplasm)
   Genes: WP_052674011.1

125. Phospholipase A2 (phosphatidate, n-C16:1) (periplasm)
   H2O + 1,2-dihexadec-9-enoyl-sn-glycerol 3-phosphate -> 1-hexadec-9-enoyl-sn-glycerol 3-phosphate + H+ + Hexadecenoate (n-C16:1)  (periplasm)

126. Lysophospholipase L1 (2-acylglycerophosphotidate, n-C16:1) (periplasm)
   1-hexadec-9-enoyl-sn-glycerol 3-phosphate + H2O -> Glycerol 3-phosphate + H+ + Hexadecenoate (n-C16:1)  (periplasm)
   Genes: WP_052674011.1

127. Phospholipase A2 (phosphatidate, n-C18:0) (periplasm), EC 3.1.1.4
   H2O + 1,2-dioctadecanoyl-sn-glycerol 3-phosphate -> 1-octadecanoyl-sn-glycerol 3-phosphate + H+ + Octadecanoate (n-C18:0)  (periplasm)

128. Lysophospholipase L1 (2-acylglycerophosphotidate, n-C18:0) (periplasm), EC 3.1.1.5
   1-octadecanoyl-sn-glycerol 3-phosphate + H2O -> Glycerol 3-phosphate + H+ + Octadecanoate (n-C18:0)  (periplasm)
   Genes: WP_052674011.1

129. Phospholipase A2 (phosphatidate, n-C18:1) (periplasm)
   H2O + 1,2-dioctadec-11-enoyl-sn-glycerol 3-phosphate -> 1-octadec-11-enoyl-sn-glycerol 3-phosphate + H+ + Octadecenoate (n-C18:1)  (periplasm)

130. Lysophospholipase L1 (2-acylglycerophosphotidate, n-C18:1) (periplasm)
   1-octadec-11-enoyl-sn-glycerol 3-phosphate + H2O -> Glycerol 3-phosphate + H+ + Octadecenoate (n-C18:1)  (periplasm)
   Genes: WP_052674011.1

131. Phospholipase A2 (phosphatidylethanolamine, n-C12:0) (periplasm)
   H2O + Phosphatidylethanolamine (didodecanoyl, n-C12:0) -> 1-Acyl-sn-glycero-3-phosphoethanolamine (n-C12:0) + Dodecanoate (n-C12:0) + H+  (periplasm)

132. Lysophospholipase L1 (2-acylglycerophosphoethanolamine, n-C12:0) (periplasm)
   1-Acyl-sn-glycero-3-phosphoethanolamine (n-C12:0) + H2O -> Dodecanoate (n-C12:0) + Sn-Glycero-3-phosphoethanolamine + H+  (periplasm)
   Genes: WP_052674011.1

133. Phospholipase A2 (phosphatidylethanolamine, n-C16:0) (periplasm)
   H2O + Phosphatidylethanolamine (dihexadecanoyl, n-C16:0) -> 1-Acyl-sn-glycero-3-phosphoethanolamine (n-C16:0) + H+ + Hexadecanoate (n-C16:0)  (periplasm)

134. Lysophospholipase L1 (2-acylglycerophosphoethanolamine, n-C16:0) (periplasm)
   1-Acyl-sn-glycero-3-phosphoethanolamine (n-C16:0) + H2O -> Sn-Glycero-3-phosphoethanolamine + H+ + Hexadecanoate (n-C16:0)  (periplasm)
   Genes: WP_052674011.1

135. Phospholipase A2 (phosphatidylethanolamine, n-C18:0) (periplasm)
   H2O + Phosphatidylethanolamine (dioctadecanoyl, n-C18:0) -> 1-Acyl-sn-glycero-3-phosphoethanolamine (n-C18:0) + H+ + Octadecanoate (n-C18:0)  (periplasm)

136. Lysophospholipase L1 (2-acylglycerophosphoethanolamine, n-C18:0) (periplasm)
   1-Acyl-sn-glycero-3-phosphoethanolamine (n-C18:0) + H2O -> Sn-Glycero-3-phosphoethanolamine + H+ + Octadecanoate (n-C18:0)  (periplasm)
   Genes: WP_052674011.1